L-leucine biosynthesis in Catenaria anguillulae PL171

Class: Amino-acid biosynthesis. Proteins placed by automatic annotation (unreviewed entries).

Sub-pathway: L-leucine from 3-methyl-2-oxobutanoate
Step 3 of 4: 3-isopropylmalate dehydrogenase (EC 1.1.1.85). Genes: BCR44DRAFT_98552 (A0A1Y2HAQ4)
  (2R,3S)-3-isopropylmalate + NAD(+) = 4-methyl-2-oxopentanoate + CO2 + NADH [RHEA:32271]

Not placed at a step:
Other members. Genes: BCR44DRAFT_42465 (A0A1Y2I2B9)
